AGORA2 Carnobacterium maltaricum ATCC 35586: Pyruvate metabolism
Organism: Carnobacterium maltaricum ATCC 35586
20 reactions and 28 genes.
Reactions are grouped by the subsystem they have in other AGORA2 strains.

1. acetate kinase (ACKr), EC 2.7.2.1
   Acetate + ATP ⇌ Acetyl phosphate + ADP  (cytoplasm)
   Genes: KQG_RS0103230

2. phosphotransacetylase (PTAr), EC 2.3.1.8
   Acetyl-CoA + phosphate ⇌ Acetyl phosphate + CoA  (cytoplasm)
   Genes: KQG_RS0115875

3. alcohol dehydrogenase (glycerol) (ALCD19), EC 1.1.1.1
   D-Glyceraldehyde + H+ + NADH ⇌ Glycerol + NAD+  (cytoplasm)
   Genes: KQG_RS0115205 or KQG_RS0105415 or KQG_RS0114185 or KQG_RS0100470

4. alcohol dehydrogenase (butanol) (ALCD4), EC 1.1.1.-
   butanol + NAD+ ⇌ Butanal + H+ + NADH  (cytoplasm)
   Genes: unknown gene and (KQG_RS0114640 or KQG_RS0104740)

5. Dihydroxyacetone phosphotransferase (DHAPT), EC 2.7.1.121
   glycerone + Phosphoenolpyruvate → Dihydroxyacetone phosphate + Pyruvate  (cytoplasm)
   Genes: KQG_RS0108650 or KQG_RS0108650 or KQG_RS0108655 or KQG_RS0108660 or KQG_RS0108635

6. Methylglyoxal Synthase (MGSA), EC 4.2.3.3
   Dihydroxyacetone phosphate → methylglyoxal + phosphate  (cytoplasm)
   Genes: KQG_RS0105605

7. Lactoylglutathione Lyase (LGTHL), EC 4.4.1.5
   Reduced glutathione + methylglyoxal → (R)-S-lactoylglutathionate(1-)  (cytoplasm)
   Genes: KQG_RS0106485

8. Hydroxyacylglutathione Hydrolase (GLYOX), EC 3.1.2.6
   H2O + (R)-S-lactoylglutathionate(1-) → Reduced glutathione + H+ + D-lactate  (cytoplasm)
   Genes: KQG_RS0105935

9. D-Lactate dehydrogenase irreversible (D_LACD), EC 1.1.2.4, 1.1.2.5
   2 Ferricytochrome c + D-lactate → 2 Ferrocytochrome C + 2 H+ + Pyruvate  (cytoplasm)
   Genes: KQG_RS0109105

10. D-Lactate Dehydrogenase (LDH_D), EC 1.1.1.28
   D-lactate + NAD+ ⇌ H+ + NADH + Pyruvate  (cytoplasm)
   Genes: KQG_RS0109105

11. pyruvate formate lyase (PFL), EC 2.3.1.54
   CoA + Pyruvate → Acetyl-CoA + Formate  (cytoplasm)
   Genes: KQG_RS0110710 or KQG_RS0110705

12. acetaldehyde dehydrogenase (acetylating) (ACALD), EC 1.2.1.10
   Acetaldehyde + CoA + NAD+ ⇌ Acetyl-CoA + H+ + NADH  (cytoplasm)
   Genes: KQG_RS0115205 or KQG_RS18150

13. Acetyl-CoA:carbon-dioxide ligase (ADP-forming) (ACCOACL), EC 6.4.1.2
   Acetyl-CoA + Carboxybiotin-carboxyl-carrier protein → Holocarboxylase (biotin covalent bound to Lys residue of apoC) + Malonyl-CoA  (cytoplasm)
   Genes: KQG_RS0112220 and KQG_RS0112215

14. Pyruvate-flavodoxin oxidoreductase (EC 1.2.7.-) (POR4), EC 1.2.7.1
   Acetyl-CoA + CO2 + Reduced ferredoxin ⇌ CoA + Oxidized ferredoxin + H+ + Pyruvate  (cytoplasm)
   Genes: KQG_RS0110260

15. pyruvate decarboxylase (PYRDC), EC 4.1.1.1
   H+ + Pyruvate → Acetaldehyde + CO2  (cytoplasm)
   Genes: KQG_RS0101635

16. D-lactate dehydrogenase (LDH_D2), EC 1.1.2.4
   D-lactate + Ubiquinone-8 → Pyruvate + Ubiquinol-8  (cytoplasm)
   Genes: KQG_RS0109105

17. L-Lactate dehydrogenase, irreversible (L_LACD)
   2 Ferricytochrome c + L-lactate → 2 Ferrocytochrome C + 2 H+ + Pyruvate  (cytoplasm)
   Genes: KQG_RS0117055 or KQG_RS0114330 or KQG_RS0100880 or KQG_RS0115300

18. L-Lactate dehydrogenase (ubiquinone) (L_LACD2), EC 1.1.2.3
   L-lactate + Ubiquinone-8 → Pyruvate + Ubiquinol-8  (cytoplasm)
   Genes: KQG_RS0115300 or KQG_RS0100880 or KQG_RS0114330 or KQG_RS0117055

19. L-Lactate dehydrogenase (menaquinone) (L_LACD3), EC 1.1.2.3
   L-lactate + Menaquinone 8 → Menaquinol 8 + Pyruvate  (cytoplasm)
   Genes: KQG_RS0100880 or KQG_RS0115300 or KQG_RS0117055 or KQG_RS0114330

20. Malic Enzyme (NADP) (ME2), EC 1.1.1.40
   L-malate + NADP+ → CO2 + NADPH + Pyruvate  (cytoplasm)
   Genes: KQG_RS0109000